Organism: Salvia bowleyana
Source: MapMan bin assignment (PLAZA 5.0)

Genes assigned to this bin (1):
- SalBow2G2951

MapMan bin: RNA biosynthesis > organelle machinery > RNA polymerase activities > plastid-encoded RNA polymerase (PEP) complex > essential co-factor components > component PAP8/TAC6
Identifier: 15.6.1.2.2.8
Parent bin: RNA biosynthesis > organelle machinery > RNA polymerase activities > plastid-encoded RNA polymerase (PEP) complex > essential co-factor components
